Organism: Paracholeplasma brassicae O502, genome GCF_000967915.1 (Mycoplasmota); 2 of 4 orthologous groups of one pathway present.

- SerA, Phosphoglycerate dehydrogenase (COG0111; EC 1.1.1.95): BN853_RS00120 (WP_030003919.1, 305 aa)
  (2R)-3-phosphoglycerate + NAD(+) = 3-phosphooxypyruvate + NADH + H(+)
- GlyA, Glycine/serine hydroxymethyltransferase (COG0112; EC 2.1.2.1): BN853_RS00945 (WP_030004087.1, 410 aa)
  (6R)-5,10-methylene-5,6,7,8-tetrahydrofolate + glycine + H2O = (6S)-5,6,7,8-tetrahydrofolate + L-serine
Not found in this genome: SerC (COG1932), SerB (COG0560)

Pathway or system: Serine biosynthesis.
